AGORA2 Sporobacter termitidis DSM 10068: genome-scale metabolic model of Sporobacter termitidis DSM 10068 (version 2.01)
AGORA2 reconstructs the metabolism of human-associated microbes: drafts from KBase/ModelSEED refined with the DEMETER pipeline (Heinken et al. 2023, PMID 36658342).

The model has 1052 reactions, 1023 metabolites and 769 genes. Metabolites by compartment: cytosol 929, extracellular space 94.

Subsystems (reactions, genes):
- Glycerophospholipid metabolism: 157, 19
- Fatty acid synthesis: 110, 27
- Exchange/demand reaction: 99, 108
- Transport, extracellular: 97, 135
- Nucleotide interconversion: 50, 32
- Cell wall biosynthesis: 50, 19
- Vitamin B12 metabolism: 29, 15
- Valine, leucine, and isoleucine metabolism: 26, 25
- Glycolysis/gluconeogenesis: 21, 32
- Folate metabolism: 21, 16
- Peptide metabolism: 18, 4
- Reactions with no subsystem: 18, 22
- Methionine and cysteine metabolism: 17, 22
- Arginine and proline metabolism: 14, 18
- NAD metabolism: 14, 9
- Pyruvate metabolism: 12, 45
- Ubiquinone and other terpenoid-quinone biosynthesis: 12, 0
- Glycine, serine, alanine, and threonine metabolism: 12, 13
- Pyrimidine synthesis: 12, 18
- Pyrimidine catabolism: 12, 8
- Pentose phosphate pathway: 12, 15
- Purine synthesis: 11, 9
- Histidine metabolism: 11, 15
- Terpenoid backbone biosynthesis: 11, 9
- Butanoate metabolism: 10, 15
- Tryptophan metabolism: 10, 10
- CoA synthesis: 10, 12
- Starch and sucrose metabolism: 10, 5
- Phenylalanine metabolism: 10, 10
- Purine catabolism: 9, 13
- Vitamin B2 metabolism: 9, 6
- Fatty acid oxidation: 8, 5
- Aminosugar metabolism: 8, 12
- Alanine and aspartate metabolism: 8, 12
- Citric acid cycle: 8, 11
- Vitamin B6 metabolism: 7, 9
- Glutamate metabolism: 7, 9
- Cholesterol metabolism: 7, 5
- Lysine metabolism: 6, 7
- Urea cycle: 6, 5
- Thiamine metabolism: 6, 13
- Heme synthesis: 5, 5
- Propanoate metabolism: 4, 19
- Beta-alanine metabolism: 4, 7
- Nucleotide salvage pathway: 4, 3
- Fructose and mannose metabolism: 4, 3
- Glyoxylate and dicarboxylate metabolism: 4, 13
- Glutathione metabolism: 3, 5
- Tyrosine metabolism: 3, 5
- Inositol phosphate metabolism: 3, 1
- Unassigned: 3, 3
- ROS detoxification: 3, 8
- Biotin metabolism: 2, 5
- Pentose and glucuronate interconversions: 2, 2
- Others: 2, 2
- Nucleotide sugar metabolism: 2, 2
- Galactose metabolism: 2, 3
- tRNA Charging: 2, 2
- Biosynthesis of siderophore group nonribosomal peptides: 2, 2
- Naphthalene degradation: 2, 3
- Carbon fixation pathways in prokaryotes: 1, 1
- Aminobenzoate degradation: 1, 2
- Tetrahydrobiopterin metabolism: 1, 1
- Miscellaneous: 1, 0
- Methane metabolism: 1, 1
- Benzoate degradation: 1, 1
- Nitrogen metabolism: 1, 5
- Oxidative phosphorylation: 1, 1
- Lipoate metabolism: 1, 1
- Selenoamino acid metabolism: 1, 1
- Sulfur metabolism: 1, 3